# Purine metabolism - Trichechus manatus latirostris (Florida manatee)
KEGG pathway tmu00230
Organism: Trichechus manatus latirostris (Florida manatee) (Eukaryotes > Animals > Mammals > other Eutheria)
Derived from the reference map by orthology, which does not show that the pathway is active here.
Class: Metabolism > Nucleotide metabolism

De novo purine biosynthesis, PRPP + glutamine => IMP (module M00048, complete in this genome):
1. 5-Phospho-alpha-D-ribose 1-diphosphate + L-Glutamine => 5-Phosphoribosylamine. 5-Phosphoribosylamine + Diphosphate + L-Glutamate <=> L-Glutamine + 5-Phospho-alpha-D-ribose 1-diphosphate + H2O (R01072, EC 2.4.2.14). Catalysed by amidophosphoribosyltransferase: PPAT (101346508).
2. 5-Phosphoribosylamine => 5'-Phosphoribosylglycinamide. ATP + 5-Phosphoribosylamine + Glycine <=> ADP + Orthophosphate + 5'-Phosphoribosylglycinamide (R04144, EC 6.3.4.13). Catalysed by phosphoribosylamine--glycine ligase / phosphoribosylglycinamide formyltransferase / phosphoribosylformylglycinamidine cyclo-ligase: GART (101354872).
3. 5'-Phosphoribosylglycinamide => 5'-Phosphoribosyl-N-formylglycinamide. 10-Formyltetrahydrofolate + 5'-Phosphoribosylglycinamide <=> Tetrahydrofolate + 5'-Phosphoribosyl-N-formylglycinamide (R04325, EC 2.1.2.2). Catalysed by phosphoribosylamine--glycine ligase / phosphoribosylglycinamide formyltransferase / phosphoribosylformylglycinamidine cyclo-ligase: GART.
4. 5'-Phosphoribosyl-N-formylglycinamide => 2-(Formamido)-N1-(5'-phosphoribosyl)acetamidine. ATP + 5'-Phosphoribosyl-N-formylglycinamide + L-Glutamine + H2O <=> ADP + Orthophosphate + 2-(Formamido)-N1-(5'-phosphoribosyl)acetamidine + L-Glutamate (R04463, EC 6.3.5.3). Catalysed by phosphoribosylformylglycinamidine synthase: PFAS (101354335).
5. 2-(Formamido)-N1-(5'-phosphoribosyl)acetamidine => Aminoimidazole ribotide. ATP + 2-(Formamido)-N1-(5'-phosphoribosyl)acetamidine <=> ADP + Orthophosphate + Aminoimidazole ribotide (R04208, EC 6.3.3.1). Catalysed by phosphoribosylamine--glycine ligase / phosphoribosylglycinamide formyltransferase / phosphoribosylformylglycinamidine cyclo-ligase: GART.
6. Aminoimidazole ribotide => 5-Carboxyamino-1-(5-phospho-D-ribosyl)imidazole. Reaction R07404. No gene is listed for this step.
7. 5-Carboxyamino-1-(5-phospho-D-ribosyl)imidazole <=> 1-(5-Phospho-D-ribosyl)-5-amino-4-imidazolecarboxylate. Reaction R07405. No gene is listed for this step.
  Alternative to steps 6-7: Aminoimidazole ribotide <=> 1-(5-Phospho-D-ribosyl)-5-amino-4-imidazolecarboxylate. 1-(5-Phospho-D-ribosyl)-5-amino-4-imidazolecarboxylate <=> Aminoimidazole ribotide + CO2 (R04209, EC 4.1.1.21). Catalysed by phosphoribosylaminoimidazole carboxylase / phosphoribosylaminoimidazole-succinocarboxamide synthase: PAICS (101346245).
8. 1-(5-Phospho-D-ribosyl)-5-amino-4-imidazolecarboxylate <=> 1-(5'-Phosphoribosyl)-5-amino-4-(N-succinocarboxamide)-imidazole. ATP + 1-(5-Phospho-D-ribosyl)-5-amino-4-imidazolecarboxylate + L-Aspartate <=> ADP + Orthophosphate + 1-(5'-Phosphoribosyl)-5-amino-4-(N-succinocarboxamide)-imidazole (R04591, EC 6.3.2.6). Catalysed by phosphoribosylaminoimidazole carboxylase / phosphoribosylaminoimidazole-succinocarboxamide synthase: PAICS.
9. 1-(5'-Phosphoribosyl)-5-amino-4-(N-succinocarboxamide)-imidazole <=> 1-(5'-Phosphoribosyl)-5-amino-4-imidazolecarboxamide. 1-(5'-Phosphoribosyl)-5-amino-4-(N-succinocarboxamide)-imidazole <=> Fumarate + 1-(5'-Phosphoribosyl)-5-amino-4-imidazolecarboxamide (R04559, EC 4.3.2.2). Catalysed by adenylosuccinate lyase: ADSL (101347072).
10. 1-(5'-Phosphoribosyl)-5-amino-4-imidazolecarboxamide => 1-(5'-Phosphoribosyl)-5-formamido-4-imidazolecarboxamide. 10-Formyltetrahydrofolate + 1-(5'-Phosphoribosyl)-5-amino-4-imidazolecarboxamide <=> Tetrahydrofolate + 1-(5'-Phosphoribosyl)-5-formamido-4-imidazolecarboxamide (R04560, EC 2.1.2.3). Catalysed by phosphoribosylaminoimidazolecarboxamide formyltransferase / IMP cyclohydrolase: ATIC (101360843).
11. 1-(5'-Phosphoribosyl)-5-formamido-4-imidazolecarboxamide <=> IMP. IMP + H2O <=> 1-(5'-Phosphoribosyl)-5-formamido-4-imidazolecarboxamide (R01127, EC 3.5.4.10). Catalysed by phosphoribosylaminoimidazolecarboxamide formyltransferase / IMP cyclohydrolase: ATIC.

Adenine ribonucleotide degradation, AMP => Urate (module M00958, complete in this genome):
1. AMP => IMP. AMP + H2O <=> IMP + Ammonia (R00181, EC 3.5.4.6). Catalysed by AMP deaminase: AMPD2 (101345409), AMPD3 (101349755), AMPD1 (101344478).
2. IMP => Inosine. IMP + H2O <=> Inosine + Orthophosphate (R01126, EC 3.1.3.5). Catalysed by 5'-nucleotidase: NT5C2 (101357010), NT5C (101353804), 101342914, NT5C1B (101344819), NT5C1A (101355585), NT5M (101354022), NT5DC4 (101361475); 5'-nucleotidase: NT5E (101342966).
3. From the substrate of step 1: AMP => Adenosine. AMP + H2O <=> Adenosine + Orthophosphate (R00183, EC 3.1.3.5). Catalysed by 5'-nucleotidase: NT5C2, NT5C, 101342914, NT5C1B, NT5C1A, NT5M, NT5DC4; 5'-nucleotidase: NT5E.
4. Adenosine => Inosine. Adenosine + H2O <=> Inosine + Ammonia (R01560, EC 3.5.4.4). Catalysed by adenosine deaminase: 101351984, ADA (101352502); purine-nucleoside/S-methyl-5'-thioadenosine phosphorylase / adenosine deaminase: LACC1 (101341156); adenosine deaminase CECR1: ADA2 (101355879).
5. Inosine <=> Hypoxanthine. Inosine + Orthophosphate <=> Hypoxanthine + alpha-D-Ribose 1-phosphate (R01863, EC 2.4.2.1). Catalysed by purine-nucleoside phosphorylase: PNP (101344928); purine-nucleoside/S-methyl-5'-thioadenosine phosphorylase / adenosine deaminase: LACC1.
6. Hypoxanthine => Xanthine. Hypoxanthine + NAD+ + H2O <=> Xanthine + NADH + H+ (R01768, EC 1.17.1.4). Catalysed by xanthine dehydrogenase/oxidase: XDH (101349074). Alternatively: Hypoxanthine + Oxygen + H2O <=> Xanthine + Hydrogen peroxide (R01769, EC 1.17.3.2). Catalysed by xanthine dehydrogenase/oxidase: XDH.
7. Xanthine => Urate. Xanthine + NAD+ + H2O <=> Urate + NADH + H+ (R02103, EC 1.17.1.4). Catalysed by xanthine dehydrogenase/oxidase: XDH. Alternatively: Xanthine + H2O + Oxygen <=> Urate + Hydrogen peroxide (R02107, EC 1.17.3.2). Catalysed by xanthine dehydrogenase/oxidase: XDH.

Adenine ribonucleotide biosynthesis, IMP => ADP,ATP (module M00049, complete in this genome):
1. IMP => N6-(1,2-Dicarboxyethyl)-AMP. GTP + IMP + L-Aspartate <=> GDP + Orthophosphate + N6-(1,2-Dicarboxyethyl)-AMP (R01135, EC 6.3.4.4). Catalysed by adenylosuccinate synthase: 101351615, ADSS1 (101359972), ADSS2 (101353998).
2. N6-(1,2-Dicarboxyethyl)-AMP => AMP. N6-(1,2-Dicarboxyethyl)-AMP <=> Fumarate + AMP (R01083, EC 4.3.2.2). Catalysed by adenylosuccinate lyase: ADSL.
3. AMP <=> ADP. ATP + AMP <=> 2 ADP (R00127, EC 2.7.4.3). Catalysed by adenylate kinase: AK5 (101359934), AK4 (101346867), AK7 (101354754), AK8 (101347160), 101348773, AK2 (101353376), AK1 (101348429); adenylate kinase: AK6 (102314692); adenylate/nucleoside-diphosphate kinase: AK9 (101357538). Alternatively: Nucleoside triphosphate + AMP <=> NDP + ADP (R00333, EC 2.7.4.10). Catalysed by nucleoside-triphosphate--adenylate kinase: AK3 (101359179).
4. ADP <=> ATP. ATP + NDP <=> ADP + Nucleoside triphosphate (R00331, EC 2.7.4.6). Catalysed by nucleoside-diphosphate kinase: 101348353, 105755966, NME6 (101346953), NME7 (101358423), NME4 (101361334), NME3 (101354164); adenylate/nucleoside-diphosphate kinase: AK9.

Guanine ribonucleotide biosynthesis, IMP => GDP,GTP (module M00050, complete in this genome):
1. IMP => Xanthosine 5'-phosphate. IMP + NAD+ + H2O <=> Xanthosine 5'-phosphate + NADH + H+ (R01130, EC 1.1.1.205). Catalysed by IMP dehydrogenase: IMPDH2 (101353348), IMPDH1 (101341763).
2. Xanthosine 5'-phosphate => GMP. ATP + Xanthosine 5'-phosphate + Ammonia <=> AMP + Diphosphate + GMP (R01230, EC 6.3.5.2). Catalysed by GMP synthase (glutamine-hydrolysing): GMPS (101358318). Alternatively: ATP + Xanthosine 5'-phosphate + L-Glutamine + H2O <=> AMP + Diphosphate + GMP + L-Glutamate (R01231, EC 6.3.5.2). Catalysed by GMP synthase (glutamine-hydrolysing): GMPS.
3. GMP <=> GDP. ATP + GMP <=> ADP + GDP (R00332, EC 2.7.4.8). Catalysed by guanylate kinase: GUK1 (101346166).
4. GDP <=> GTP. ATP + GDP <=> ADP + GTP (R00330, EC 2.7.4.6). Catalysed by nucleoside-diphosphate kinase: 101348353, 105755966, NME6, NME7, NME4, NME3; adenylate/nucleoside-diphosphate kinase: AK9.

Guanine ribonucleotide degradation, GMP => Urate (module M00959, complete in this genome):
1. GMP => Guanosine. GMP + H2O <=> Guanosine + Orthophosphate (R01227, EC 3.1.3.5). Catalysed by 5'-nucleotidase: NT5C2, NT5C, 101342914, NT5C1B, NT5C1A, NT5M, NT5DC4; 5'-nucleotidase: NT5E.
2. Guanosine <=> Guanine. Guanosine + Orthophosphate <=> Guanine + alpha-D-Ribose 1-phosphate (R02147, EC 2.4.2.1). Catalysed by purine-nucleoside phosphorylase: PNP; purine-nucleoside/S-methyl-5'-thioadenosine phosphorylase / adenosine deaminase: LACC1.
3. Guanine => Xanthine. Guanine + H2O <=> Xanthine + Ammonia (R01676, EC 3.5.4.3). Catalysed by guanine deaminase: GDA (101351169).
4. Xanthine => Urate. Reaction R02103 (XDH), as in step 7 of module M00958. Alternatively: Reaction R02107 (XDH), as in step 7 of module M00958.

Deoxyribonucleotide biosynthesis, ADP/GDP/CDP/UDP => dATP/dGTP/dCTP/dUTP (module M00053, complete in this genome):
1. ADP => dADP. dADP + Thioredoxin disulfide + H2O <=> Thioredoxin + ADP (R02017, EC 1.17.4.1). Catalysed by ribonucleoside-diphosphate reductase subunit M1: RRM1 (101347185); ribonucleoside-diphosphate reductase subunit M2: RRM2B (101350939), RRM2 (101349095).
2. dADP <=> dATP. ATP + dADP <=> ADP + dATP (R01137, EC 2.7.4.6). Catalysed by nucleoside-diphosphate kinase: 101348353, 105755966, NME6, NME7, NME4, NME3; adenylate/nucleoside-diphosphate kinase: AK9.
3. New starting compound: GDP => dGDP. dGDP + Thioredoxin disulfide + H2O <=> GDP + Thioredoxin (R02019, EC 1.17.4.1). Catalysed by ribonucleoside-diphosphate reductase subunit M1: RRM1; ribonucleoside-diphosphate reductase subunit M2: RRM2B, RRM2.
4. dGDP <=> dGTP. ATP + dGDP <=> ADP + dGTP (R01857, EC 2.7.4.6). Catalysed by nucleoside-diphosphate kinase: 101348353, 105755966, NME6, NME7, NME4, NME3; adenylate/nucleoside-diphosphate kinase: AK9.
5. New starting compound: CDP => dCDP. dCDP + Thioredoxin disulfide + H2O <=> Thioredoxin + CDP (R02024, EC 1.17.4.1). Catalysed by ribonucleoside-diphosphate reductase subunit M1: RRM1; ribonucleoside-diphosphate reductase subunit M2: RRM2B, RRM2.
6. dCDP => dCTP. ATP + dCDP <=> ADP + dCTP (R02326, EC 2.7.4.6). Catalysed by nucleoside-diphosphate kinase: 101348353, 105755966, NME6, NME7, NME4, NME3; adenylate/nucleoside-diphosphate kinase: AK9.
7. New starting compound: UDP => dUDP. dUDP + Thioredoxin disulfide + H2O <=> Thioredoxin + UDP (R02018, EC 1.17.4.1). Catalysed by ribonucleoside-diphosphate reductase subunit M1: RRM1; ribonucleoside-diphosphate reductase subunit M2: RRM2B, RRM2.
8. dUDP => dUTP. ATP + dUDP <=> ADP + dUTP (R02331, EC 2.7.4.6). Catalysed by nucleoside-diphosphate kinase: 101348353, 105755966, NME6, NME7, NME4, NME3; adenylate/nucleoside-diphosphate kinase: AK9.

Purine degradation, xanthine => urea (module M00546, partly present):
1. Xanthine => Urate. Reaction R02103 (XDH), as in step 7 of module M00958. Alternatively: Reaction R02107 (XDH), as in step 7 of module M00958.
2. Urate => 5-Hydroxyisourate. Urate + Oxygen + H2O <=> 5-Hydroxyisourate + Hydrogen peroxide (R02106, EC 1.7.3.3). Catalysed by urate oxidase: 101357598.
3. 5-Hydroxyisourate => 5-Hydroxy-2-oxo-4-ureido-2,5-dihydro-1H-imidazole-5-carboxylate. Reaction R06601. No gene is listed for this step.
4. 5-Hydroxy-2-oxo-4-ureido-2,5-dihydro-1H-imidazole-5-carboxylate => (S)-Allantoin. 5-Hydroxy-2-oxo-4-ureido-2,5-dihydro-1H-imidazole-5-carboxylate <=> (S)-Allantoin + CO2 (R06604, EC 4.1.1.97). Catalysed by 2-oxo-4-hydroxy-4-carboxy-5-ureidoimidazoline decarboxylase: URAD (101351791).
5. (S)-Allantoin <=> Allantoate. Reaction R02425. No gene is listed for this step.
6. Allantoate <=> Urea. Allantoate + H2O <=> (S)-Ureidoglycolate + Urea (R02422, EC 3.5.3.4). Catalysed by allantoicase: ALLC (101354494).

Further reactions:
  D-Ribose 5-phosphate => 5-Phospho-alpha-D-ribose 1-diphosphate. ATP + D-Ribose 5-phosphate <=> AMP + 5-Phospho-alpha-D-ribose 1-diphosphate (R01049, EC 2.7.6.1). Catalysed by ribose-phosphate pyrophosphokinase: PRPS1L1 (101352195), PRPS2 (101348973), PRPS1 (101347261).
  1-(5'-Phosphoribosyl)-5-amino-4-imidazolecarboxamide <=> 5-Amino-4-imidazolecarboxyamide. 1-(5'-Phosphoribosyl)-5-amino-4-imidazolecarboxamide + Diphosphate <=> 5-Amino-4-imidazolecarboxyamide + 5-Phospho-alpha-D-ribose 1-diphosphate (R04378, EC 2.4.2.7). Catalysed by adenine phosphoribosyltransferase: APRT (101357298).
  Hypoxanthine => IMP. IMP + Diphosphate <=> Hypoxanthine + 5-Phospho-alpha-D-ribose 1-diphosphate (R01132, EC 2.4.2.8). Catalysed by hypoxanthine phosphoribosyltransferase: HPRT1 (101359374).
  Adenine <=> Deoxyadenosine. Deoxyadenosine + Orthophosphate <=> Adenine + 2-Deoxy-D-ribose 1-phosphate (R02557, EC 2.4.2.1). Catalysed by purine-nucleoside phosphorylase: PNP.
  Deoxyadenosine => dAMP. ATP + Deoxyadenosine <=> ADP + dAMP (R02089, EC 2.7.1.76). Catalysed by deoxycitidine/deoxyadenosine/deoxyguanosine kinase: DCK (101361286).
  dAMP <=> dADP. ATP + dAMP <=> ADP + dADP (R01547, EC 2.7.4.3). Catalysed by adenylate kinase: AK5, AK4, AK7, AK8, 101348773, AK2, AK1; adenylate kinase: AK6; adenylate/nucleoside-diphosphate kinase: AK9.
  dAMP <=> Deoxyadenosine. dAMP + H2O <=> Deoxyadenosine + Orthophosphate (R02088, EC 3.1.3.5, 3.1.3.89). Catalysed by 5'-nucleotidase: NT5C2, NT5C, 101342914, NT5C1B, NT5C1A, NT5M, NT5DC4; 5'-deoxynucleotidase: HDDC2 (101343114); 5'-nucleotidase: NT5E.
  Deoxyadenosine => Deoxyinosine. Deoxyadenosine + H2O <=> Deoxyinosine + Ammonia (R02556, EC 3.5.4.4). Catalysed by adenosine deaminase: 101351984, ADA; adenosine deaminase CECR1: ADA2.
  Deoxyinosine <=> Hypoxanthine. Deoxyinosine + Orthophosphate <=> Hypoxanthine + 2-Deoxy-D-ribose 1-phosphate (R02748, EC 2.4.2.1). Catalysed by purine-nucleoside phosphorylase: PNP.
  Adenine => 8-Hydroxyadenine. Adenine + NAD+ + H2O <=> 8-Hydroxyadenine + NADH + H+ (R12987, EC 1.17.1.4). Catalysed by xanthine dehydrogenase/oxidase: XDH.
  8-Hydroxyadenine => 2,8-Dihydroxyadenine. 8-Hydroxyadenine + NAD+ + H2O <=> 2,8-Dihydroxyadenine + NADH + H+ (R12988, EC 1.17.1.4). Catalysed by xanthine dehydrogenase/oxidase: XDH.
  8-Hydroxyadenine => 2,8-Dihydroxyadenine. 8-Hydroxyadenine + H2O + Oxygen <=> 2,8-Dihydroxyadenine + Hydrogen peroxide (R12990, EC 1.17.3.2). Catalysed by xanthine dehydrogenase/oxidase: XDH.
  Adenine => 8-Hydroxyadenine. Adenine + H2O + Oxygen <=> 8-Hydroxyadenine + Hydrogen peroxide (R12989, EC 1.17.3.2). Catalysed by xanthine dehydrogenase/oxidase: XDH.
  AMP <=> Adenine. AMP + Diphosphate <=> Adenine + 5-Phospho-alpha-D-ribose 1-diphosphate (R00190, EC 2.4.2.7). Catalysed by adenine phosphoribosyltransferase: APRT.
  Adenosine <=> AMP. ATP + Adenosine <=> ADP + AMP (R00185, EC 2.7.1.20). Catalysed by adenosine kinase: ADK (101348960).
  Adenosine <=> Adenine. Adenosine + Orthophosphate <=> Adenine + alpha-D-Ribose 1-phosphate (R01561, EC 2.4.2.1). Catalysed by purine-nucleoside phosphorylase: PNP; purine-nucleoside/S-methyl-5'-thioadenosine phosphorylase / adenosine deaminase: LACC1.
  Xanthine => Xanthosine 5'-phosphate. Xanthosine 5'-phosphate + Diphosphate <=> Xanthine + 5-Phospho-alpha-D-ribose 1-diphosphate (R02142, EC 2.4.2.8). Catalysed by hypoxanthine phosphoribosyltransferase: HPRT1.
  Xanthosine 5'-phosphate => Xanthosine. Xanthosine 5'-phosphate + H2O <=> Xanthosine + Orthophosphate (R02719, EC 3.1.3.5). Catalysed by 5'-nucleotidase: NT5C2, NT5C, 101342914, NT5C1B, NT5C1A, NT5M, NT5DC4; 5'-nucleotidase: NT5E.
  Xanthosine <=> Xanthine. Xanthosine + Orthophosphate <=> Xanthine + alpha-D-Ribose 1-phosphate (R02297, EC 2.4.2.1). Catalysed by purine-nucleoside phosphorylase: PNP.
  ADP => AMP. ADP + H2O <=> AMP + Orthophosphate (R00122, EC 3.6.1.5). Catalysed by apyrase: ENTPD3 (101351112), ENTPD8 (101352957), ENTPD1 (101351024).
  P1,P4-Bis(5'-adenosyl)tetraphosphate => ATP. P1,P4-Bis(5'-adenosyl)tetraphosphate + H2O <=> ATP + AMP (R00184, EC 3.6.1.17). Catalysed by bis(5'-nucleosidyl)-tetraphosphatase: NUDT2 (101361419).
  ATP => ADP. ATP + H2O <=> ADP + Orthophosphate (R00086, EC 3.6.1.15, 3.6.1.5, 3.6.1.-). Catalysed by adenosinetriphosphatase: ENTPD2 (101351206); apyrase: ENTPD3, ENTPD8, ENTPD1; nucleoside-triphosphatase: NTPCR (101360478).
  ATP => AMP. ATP + H2O <=> AMP + Diphosphate (R00087, EC 3.6.1.9). Catalysed by ectonucleotide pyrophosphatase/phosphodiesterase family member 1/3: ENPP1 (101354629), ENPP3 (101354222), 101347326.
  ATP => 3',5'-Cyclic AMP. ATP <=> 3',5'-Cyclic AMP + Diphosphate (R00089, EC 4.6.1.1). Catalysed by adenylate cyclase 1: ADCY1 (101354868); adenylate cyclase 2: ADCY2 (101360334); adenylate cyclase 3: ADCY3 (101349290); adenylate cyclase 4: ADCY4 (101350438); adenylate cyclase 5: ADCY5 (101346041); adenylate cyclase 6: ADCY6 (101349243); adenylate cyclase 7: ADCY7 (101341715); adenylate cyclase 8: ADCY8 (101350704); adenylate cyclase 9: ADCY9 (101344705); adenylate cyclase 10: ADCY10 (101355469).
  3',5'-Cyclic AMP => AMP. 3',5'-Cyclic AMP + H2O <=> AMP (R00191, EC 3.1.4.17, 3.1.4.53). Catalysed by cAMP-specific phosphodiesterase 4: PDE4B (101348308), PDE4A (101356469), PDE4D (101356814), PDE4C (101343028); cGMP-inhibited 3',5'-cyclic phosphodiesterase B: PDE3B (101355565); dual 3',5'-cyclic-AMP and -GMP phosphodiesterase 11: PDE11A (101354922); calcium/calmodulin-dependent 3',5'-cyclic nucleotide phosphodiesterase: PDE1C (101346598), PDE1B (101361935), PDE1A (101349364); cGMP-dependent 3',5'-cyclic phosphodiesterase: PDE2A (101352129); high affinity cAMP-specific 3',5'-cyclic phosphodiesterase 7: PDE7B (101346864), PDE7A (101346038); high affinity cAMP-specific and IBMX-insensitive 3',5'-cyclic phosphodiesterase 8: PDE8A (101358375), PDE8B (101359618); cAMP and cAMP-inhibited cGMP 3',5'-cyclic phosphodiesterase 10: PDE10A (101361722); cGMP-inhibited 3',5'-cyclic phosphodiesterase A: PDE3A (101356528).
  GMP => IMP. IMP + Ammonia + NADP+ <=> GMP + NADPH + H+ (R01134, EC 1.7.1.7). Catalysed by GMP reductase: GMPR (101358418), GMPR2 (101347982).
  Guanine => GMP. GMP + Diphosphate <=> Guanine + 5-Phospho-alpha-D-ribose 1-diphosphate (R01229, EC 2.4.2.8). Catalysed by hypoxanthine phosphoribosyltransferase: HPRT1.
  GDP => GMP. GDP + H2O <=> GMP + Orthophosphate (R00328, EC 3.6.1.5, 3.6.1.6). Catalysed by apyrase: ENTPD3, ENTPD8, ENTPD1; ectonucleoside triphosphate diphosphohydrolase 5/6: ENTPD5 (101351128), ENTPD6 (101344215); soluble calcium-activated nucleotidase 1: CANT1 (101346902); ectonucleoside triphosphate diphosphohydrolase 4: ENTPD4 (101341093).
  dGTP => dGMP. dGTP + H2O <=> dGMP + Diphosphate (R01855, EC 3.6.1.-). Catalysed by XTP/dITP diphosphohydrolase: ITPA (101345228).
  dGMP <=> Deoxyguanosine. dGMP + H2O <=> Deoxyguanosine + Orthophosphate (R01968, EC 3.1.3.5, 3.1.3.89). Catalysed by 5'-nucleotidase: NT5C2, NT5C, 101342914, NT5C1B, NT5C1A, NT5M, NT5DC4; 5'-deoxynucleotidase: HDDC2; 5'-nucleotidase: NT5E.
  Deoxyguanosine <=> dGMP. ATP + Deoxyguanosine <=> ADP + dGMP (R01967, EC 2.7.1.113). Catalysed by deoxycitidine/deoxyadenosine/deoxyguanosine kinase: DCK; deoxyguanosine kinase: DGUOK (101350421).
  dGMP <=> dGDP. ATP + dGMP <=> ADP + dGDP (R02090, EC 2.7.4.8). Catalysed by guanylate kinase: GUK1.
  N6-Succino-2-amino-2'-deoxyadenylate => dZMP. N6-Succino-2-amino-2'-deoxyadenylate <=> dZMP + Fumarate (R12851, EC 4.3.2.2). Catalysed by adenylosuccinate lyase: ADSL.
  dZMP => dZDP. dZMP + ATP <=> dZDP + ADP (R12852, EC 2.7.4.8). Catalysed by guanylate kinase: GUK1.
  dZDP => dZTP. dZDP + ATP <=> dZTP + ADP (R12853, EC 2.7.4.6). Catalysed by nucleoside-diphosphate kinase: 101348353, 105755966, NME6, NME7, NME4, NME3.
  Deoxyguanosine <=> Guanine. Deoxyguanosine + Orthophosphate <=> Guanine + 2-Deoxy-D-ribose 1-phosphate (R01969, EC 2.4.2.1). Catalysed by purine-nucleoside phosphorylase: PNP.
  GTP => GDP. GTP + H2O <=> GDP + Orthophosphate (R00335, EC 3.6.1.5). Catalysed by apyrase: ENTPD3, ENTPD8, ENTPD1.
  GTP => GMP. GTP + H2O <=> GMP + Diphosphate (R00426, EC 3.6.1.9). Catalysed by ectonucleotide pyrophosphatase/phosphodiesterase family member 1/3: ENPP1, ENPP3, 101347326.
  Guanosine 3'-diphosphate 5'-triphosphate <=> Guanosine 3',5'-bis(diphosphate). Guanosine 3'-diphosphate 5'-triphosphate + H2O <=> Guanosine 3',5'-bis(diphosphate) + Orthophosphate (R03409, EC 3.6.1.11). Catalysed by exopolyphosphatase: PRUNE1 (101348320).
  Guanosine 3',5'-bis(diphosphate) <=> GDP. Guanosine 3',5'-bis(diphosphate) + H2O <=> GDP + Diphosphate (R00336, EC 3.1.7.2). Catalysed by guanosine-3',5'-bis(diphosphate) 3'-pyrophosphohydrolase: HDDC3 (101354393).
  GTP => 3',5'-Cyclic GMP. GTP <=> 3',5'-Cyclic GMP + Diphosphate (R00434, EC 4.6.1.1, 4.6.1.2). Catalysed by adenylate cyclase 1: ADCY1; adenylate cyclase 2: ADCY2; adenylate cyclase 3: ADCY3; adenylate cyclase 4: ADCY4; adenylate cyclase 5: ADCY5; adenylate cyclase 6: ADCY6; adenylate cyclase 7: ADCY7; adenylate cyclase 8: ADCY8; adenylate cyclase 9: ADCY9; adenylate cyclase 10: ADCY10; guanylate cyclase soluble subunit alpha: GUCY1A1 (101357819), GUCY1A2 (101360343); guanylate cyclase soluble subunit beta: 101347250, GUCY1B1 (101344143); heat-stable enterotoxin receptor: GUCY2C (101340932); guanylate cyclase 2D/E: 101355713, GUCY2D (101355351); guanylate cyclase 2F: GUCY2F (101350816); atrial natriuretic peptide receptor 1: NPR1 (101346019); atrial natriuretic peptide receptor 2: NPR2 (101351573); guanylate cyclase 2G: 101346990.
  3',5'-Cyclic GMP => GMP. 3',5'-Cyclic GMP + H2O <=> GMP (R01234, EC 3.1.4.17, 3.1.4.35). Catalysed by rod cGMP-specific 3',5'-cyclic phosphodiesterase subunit alpha: PDE6A (101361809); cGMP-inhibited 3',5'-cyclic phosphodiesterase B: PDE3B; dual 3',5'-cyclic-AMP and -GMP phosphodiesterase 11: PDE11A; calcium/calmodulin-dependent 3',5'-cyclic nucleotide phosphodiesterase: PDE1C, PDE1B, PDE1A; rod cGMP-specific 3',5'-cyclic phosphodiesterase subunit beta: PDE6B (101353583); cone cGMP-specific 3',5'-cyclic phosphodiesterase subunit alpha': PDE6C (101344182); retinal rod rhodopsin-sensitive cGMP 3',5'-cyclic phosphodiesterase subunit delta: PDE6D (101354801); retinal rod rhodopsin-sensitive cGMP 3',5'-cyclic phosphodiesterase subunit gamma: PDE6G (101343329); retinal cone rhodopsin-sensitive cGMP 3',5'-cyclic phosphodiesterase subunit gamma: PDE6H (101342955); high affinity cGMP-specific 3',5'-cyclic phosphodiesterase 9: PDE9A (101347868); cGMP-specific 3',5'-cyclic phosphodiesterase: PDE5A (101346605); cGMP-dependent 3',5'-cyclic phosphodiesterase: PDE2A; cAMP and cAMP-inhibited cGMP 3',5'-cyclic phosphodiesterase 10: PDE10A; cGMP-inhibited 3',5'-cyclic phosphodiesterase A: PDE3A.
  GTP => P1,P4-Bis(5'-guanosyl) tetraphosphate. P1,P4-Bis(5'-guanosyl) tetraphosphate + H2O <=> GTP + GMP (R01232, EC 3.6.1.17). Catalysed by bis(5'-nucleosidyl)-tetraphosphatase: NUDT2.
  P1,P3-Bis(5'-adenosyl) triphosphate => ADP. P1,P3-Bis(5'-adenosyl) triphosphate + H2O <=> ADP + AMP (R00187, EC 3.6.1.29). Catalysed by bis(5'-adenosyl)-triphosphatase: FHIT (111819740); ectonucleotide pyrophosphatase/phosphodiesterase family member 4: ENPP4 (101346584).
  ITP => IDP. ITP + H2O <=> IDP + Orthophosphate (R00719, EC 3.6.1.5). Catalysed by apyrase: ENTPD3, ENTPD8, ENTPD1.
  IDP <=> ITP. ATP + IDP <=> ADP + ITP (R00722, EC 2.7.4.6). Catalysed by nucleoside-diphosphate kinase: 101348353, 105755966, NME6, NME7, NME4, NME3; adenylate/nucleoside-diphosphate kinase: AK9.
  ITP => IMP. ITP + H2O <=> IMP + Diphosphate (R00720, EC 3.6.1.66). Catalysed by XTP/dITP diphosphohydrolase: ITPA.
  IDP => IMP. IDP + H2O <=> IMP + Orthophosphate (R00961, EC 3.6.1.5, 3.6.1.6, 3.6.1.64). Catalysed by apyrase: ENTPD3, ENTPD8, ENTPD1; ectonucleoside triphosphate diphosphohydrolase 5/6: ENTPD5, ENTPD6; soluble calcium-activated nucleotidase 1: CANT1; ectonucleoside triphosphate diphosphohydrolase 4: ENTPD4; U8 snoRNA-decapping enzyme: NUDT16 (101360252).
  ADP-ribose => D-Ribose 5-phosphate. ADP-ribose + H2O <=> AMP + D-Ribose 5-phosphate (R01054, EC 3.6.1.13, 3.6.1.53). Catalysed by manganese-dependent ADP-ribose/CDP-alcohol diphosphatase: ADPRM (101361939); ADP-ribose diphosphatase / 8-oxo-dGDP phosphatase / ADP-D-ribose pyrophosphorylase: NUDT5 (101350654); ADP-ribose diphosphatase: NUDT9 (101341968).
  alpha-D-Ribose 1-phosphate <=> D-Ribose 5-phosphate (R01057, EC 5.4.2.2, 5.4.2.7). Catalysed by phosphoglucomutase: PGM1 (101344997); phosphoglucomutase / phosphopentomutase: PGM2 (101341263).
  P1,P4-Bis(5'-xanthosyl) tetraphosphate => XTP. P1,P4-Bis(5'-xanthosyl) tetraphosphate + H2O <=> XTP + Xanthosine 5'-phosphate (R02805, EC 3.6.1.17). Catalysed by bis(5'-nucleosidyl)-tetraphosphatase: NUDT2.
  XTP => Xanthosine 5'-phosphate. XTP + H2O <=> Xanthosine 5'-phosphate + Diphosphate (R02720, EC 3.6.1.66). Catalysed by XTP/dITP diphosphohydrolase: ITPA.
  dIDP <=> dITP. ATP + dIDP <=> ADP + dITP (R03530, EC 2.7.4.6). Catalysed by nucleoside-diphosphate kinase: 101348353, 105755966, NME6, NME7, NME4, NME3; adenylate/nucleoside-diphosphate kinase: AK9.
  dITP => 2'-Deoxyinosine 5'-phosphate. dITP + H2O <=> 2'-Deoxyinosine 5'-phosphate + Diphosphate (R03531, EC 3.6.1.66). Catalysed by XTP/dITP diphosphohydrolase: ITPA.
  dIDP => 2'-Deoxyinosine 5'-phosphate. dIDP + H2O <=> 2'-Deoxyinosine 5'-phosphate + Orthophosphate (R10235, EC 3.6.1.64). Catalysed by U8 snoRNA-decapping enzyme: NUDT16.
  Sulfate => Adenylyl sulfate. ATP + Sulfate <=> Diphosphate + Adenylyl sulfate (R00529, EC 2.7.7.4). Catalysed by 3'-phosphoadenosine 5'-phosphosulfate synthase: PAPSS2 (101354731), PAPSS1 (101343965).
  Adenylyl sulfate => 3'-Phosphoadenylyl sulfate. ATP + Adenylyl sulfate <=> ADP + 3'-Phosphoadenylyl sulfate (R00509, EC 2.7.1.25). Catalysed by 3'-phosphoadenosine 5'-phosphosulfate synthase: PAPSS2, PAPSS1.

Compounds on the reference map, across all species:
ATP; ADP; CO2; Ammonia; AMP; GDP; Glycine; DNA; GTP; RNA; Glyoxylate; 3'-Phosphoadenylyl sulfate; Adenosine 3',5'-bisphosphate; Sulfate; L-Glutamine; ITP; Urea; IDP; D-Ribose 5-phosphate; 5-Phospho-alpha-D-ribose 1-diphosphate; IMP; dATP; GMP; Adenine; Carbamoyl phosphate; dADP; Oxalate; Adenosine; Adenylyl sulfate; Guanine; Hypoxanthine; dGTP; HCO3-; Inosine; ADP-ribose; Deoxyguanosine; dAMP; dGDP; dGMP; Urate; Xanthine; Guanosine; Allantoate; Deoxyadenosine; 3',5'-Cyclic AMP; (S)-Ureidoglycolate; alpha-D-Ribose 1-phosphate; Xanthosine 5'-phosphate; XTP; Oxalureate; 3',5'-Cyclic GMP; Guanosine 3',5'-bis(diphosphate); P1,P4-Bis(5'-adenosyl)tetraphosphate; P1,P4-Bis(5'-guanosyl) tetraphosphate; dIDP; dITP; 3'-AMP; Oxamate; Xanthosine; (S)-Ureidoglycine; (R)(-)-Allantoin; (S)-Allantoin; 2',3'-Cyclic AMP; N-Formiminoglycine; 5-Phosphoribosylamine; Aminoimidazole ribotide; Adenosine tetraphosphate; Inosine 5'-tetraphosphate; N6-(1,2-Dicarboxyethyl)-AMP; 5'-Phosphoribosylglycinamide; 5-Amino-4-imidazolecarboxyamide; 5'-Phosphoribosyl-N-formylglycinamide; P1,P4-Bis(5'-xanthosyl) tetraphosphate; Guanosine 3'-diphosphate 5'-triphosphate; 2-(Formamido)-N1-(5'-phosphoribosyl)acetamidine; 1-(5'-Phosphoribosyl)-5-amino-4-imidazolecarboxamide; 1-(5'-Phosphoribosyl)-5-formamido-4-imidazolecarboxamide; 1-(5-Phospho-D-ribosyl)-5-amino-4-imidazolecarboxylate; 1-(5'-Phosphoribosyl)-5-amino-4-(N-succinocarboxamide)-imidazole; 5-Aminoimidazole; Deoxyinosine; Urate-3-ribonucleoside; 5-Ureido-4-imidazole carboxylate; 5-Amino-4-imidazole carboxylate; Acetyl adenylate; Guanosine 3'-phosphate; 2',3'-Cyclic GMP; Imidazolone; 2'-Deoxyinosine 5'-phosphate; P1,P3-Bis(5'-adenosyl) triphosphate; 5'-Benzoylphosphoadenosine; 5'-Butyrylphosphoinosine; 5-Hydroxyisourate; 5-Hydroxy-2-oxo-4-ureido-2,5-dihydro-1H-imidazole-5-carboxylate; 5-Carboxyamino-1-(5-phospho-D-ribosyl)imidazole; N6-Succino-2-amino-2'-deoxyadenylate; dZMP; dZDP; dZTP; 8-Hydroxyadenine; 2,8-Dihydroxyadenine

Modules complete in this genome:
  De novo purine biosynthesis, PRPP + glutamine => IMP (M00048)
  Adenine ribonucleotide biosynthesis, IMP => ADP,ATP (M00049)
  Guanine ribonucleotide biosynthesis, IMP => GDP,GTP (M00050)
  Deoxyribonucleotide biosynthesis, ADP/GDP/CDP/UDP => dATP/dGTP/dCTP/dUTP (M00053)
  PRPP biosynthesis, ribose-5P => PRPP (M00005)
  Guanine ribonucleotide degradation, GMP => Urate (M00959)
  Adenine ribonucleotide degradation, AMP => Urate (M00958)

Related pathways:
  Pentose phosphate pathway; Arginine biosynthesis; Alanine, aspartate and glutamate metabolism; Glycine, serine and threonine metabolism; Histidine metabolism; Glyoxylate and dicarboxylate metabolism; Thiamine metabolism; Riboflavin metabolism; Folate biosynthesis
